Organism: Davidia involucrata
Source: MapMan bin assignment (PLAZA 5.0)

Genes assigned to this bin (2):
- Dinv26445
- Dinv25402

MapMan bin: Protein biosynthesis > ribosome biogenesis > rRNA biosynthesis > post-transcriptional rRNA modification > methylation > rRNA guanosine methyltransferase (RID2/Bud23/WBSCR22)
Identifier: 17.1.1.2.1.4
Parent bin: Protein biosynthesis > ribosome biogenesis > rRNA biosynthesis > post-transcriptional rRNA modification > methylation
